Fatty acid elongation - Triticum urartu (red wild einkorn wheat)
KEGG pathway tua00062
Organism: Triticum urartu (red wild einkorn wheat) (Eukaryotes > Plants > Monocots > Grass family)
Genes are placed on KEGG's reference pathway by orthology. The organism may not use every step.
Class: Metabolism > Lipid metabolism

Reactions
- trans-2,3-Dehydroacyl-CoA => Acyl-CoA. Acyl-CoA + NADP+ <=> trans-2,3-Dehydroacyl-CoA + NADPH + H+ (R07162, EC 1.3.1.38). Catalysed by mitochondrial enoyl-[acyl-carrier protein] reductase / trans-2-enoyl-CoA reductase: 125508786, 125508791.
- trans-Hex-2-enoyl-CoA => Hexanoyl-CoA. trans-Hex-2-enoyl-CoA + NADPH + H+ <=> Hexanoyl-CoA + NADP+ (R06985, EC 1.3.1.38). Catalysed by mitochondrial enoyl-[acyl-carrier protein] reductase / trans-2-enoyl-CoA reductase: 125508786, 125508791.
- trans-Oct-2-enoyl-CoA => Octanoyl-CoA. Octanoyl-CoA + NADP+ <=> trans-Oct-2-enoyl-CoA + NADPH + H+ (R03776, EC 1.3.1.38). Catalysed by mitochondrial enoyl-[acyl-carrier protein] reductase / trans-2-enoyl-CoA reductase: 125508786, 125508791.
- trans-Dec-2-enoyl-CoA => Decanoyl-CoA. Decanoyl-CoA + NADP+ <=> trans-Dec-2-enoyl-CoA + NADPH + H+ (R04753, EC 1.3.1.38). Catalysed by mitochondrial enoyl-[acyl-carrier protein] reductase / trans-2-enoyl-CoA reductase: 125508786, 125508791.
- 2-trans-Dodecenoyl-CoA => Lauroyl-CoA. Lauroyl-CoA + NADP+ <=> 2-trans-Dodecenoyl-CoA + NADPH + H+ (R03856, EC 1.3.1.38). Catalysed by mitochondrial enoyl-[acyl-carrier protein] reductase / trans-2-enoyl-CoA reductase: 125508786, 125508791.
- trans-Tetradec-2-enoyl-CoA => Tetradecanoyl-CoA. Tetradecanoyl-CoA + NADP+ <=> trans-Tetradec-2-enoyl-CoA + NADPH + H+ (R03989, EC 1.3.1.38). Catalysed by mitochondrial enoyl-[acyl-carrier protein] reductase / trans-2-enoyl-CoA reductase: 125508786, 125508791.
- trans-Hexadec-2-enoyl-CoA => Palmitoyl-CoA. Palmitoyl-CoA + NADP+ <=> trans-Hexadec-2-enoyl-CoA + NADPH + H+ (R01278, EC 1.3.1.38). Catalysed by mitochondrial enoyl-[acyl-carrier protein] reductase / trans-2-enoyl-CoA reductase: 125508786, 125508791.
- Palmitoyl-CoA => Hexadecanoic acid. Palmitoyl-CoA + H2O <=> CoA + Hexadecanoic acid (R01274, EC 3.1.2.2, 3.1.2.22). Catalysed by acyl-coenzyme A thioesterase 1/2/4: 125539372; palmitoyl-protein thioesterase: LOC125511485 (125511485), LOC125511599 (125511599), LOC125513765 (125513765).
- Malonyl-CoA + Very-long-chain acyl-CoA => Very-long-chain 3-oxoacyl-CoA. Very-long-chain acyl-CoA + Malonyl-CoA <=> Very-long-chain 3-oxoacyl-CoA + CO2 + CoA (R10825, EC 2.3.1.199). Catalysed by 3-ketoacyl-CoA synthase: 125509131, 125512336, 125513330, 125514508, 125515397, 125515492, 125515653, 125520254, 125521054, 125521738, 125522614, 125522877, 125523204, 125523901, 125523924, 125523938, 125524840, 125528767, 125528915, 125529427, 125529546, 125529907, 125530896, 125531220, 125531472, 125533030, 125533148, 125534305, 125538001, 125538960, 125541523, 125544518, 125548576, 125548585, 125548734, 125549068, 125550174, 125551302, 125552328, 125552489, 125552676, 125552729, 125552730, KCS10 (125552842), 125556361, 125556422, 125556423.
- Very-long-chain 3-oxoacyl-CoA => Very-long-chain (3R)-3-hydroxyacyl-CoA. Very-long-chain (3R)-3-hydroxyacyl-CoA + NADP+ <=> Very-long-chain 3-oxoacyl-CoA + NADPH + H+ (R10826, EC 1.1.1.330). Catalysed by 17beta-estradiol 17-dehydrogenase / very-long-chain 3-oxoacyl-CoA reductase: 125507136, 125513367, 125521408, 125523668, 125524540, 125530853, 125533657, 125533658, 125534205, 125553974.
- Very-long-chain (3R)-3-hydroxyacyl-CoA => Very-long-chain trans-2,3-dehydroacyl-CoA. Very-long-chain (3R)-3-hydroxyacyl-CoA <=> Very-long-chain trans-2,3-dehydroacyl-CoA + H2O (R10827, EC 4.2.1.134). Catalysed by very-long-chain (3R)-3-hydroxyacyl-CoA dehydratase: 125520823, 125527398, 125528804, 125530533, 125542660, 125546370.
- Very-long-chain trans-2,3-dehydroacyl-CoA => Long-chain acyl-CoA. Very-long-chain acyl-CoA + NADP+ <=> Very-long-chain trans-2,3-dehydroacyl-CoA + NADPH + H+ (R10828, EC 1.3.1.93). Catalysed by very-long-chain enoyl-CoA reductase: CER10 (125542658).
- Long-chain acyl-CoA => Long-chain fatty acid. Long-chain acyl-CoA + H2O <=> Long-chain fatty acid + CoA (R09450, EC 3.1.2.2). Catalysed by acyl-coenzyme A thioesterase 1/2/4: 125539372.

Modules complete in this genome
- Fatty acid elongation in endoplasmic reticulum (M00415)
